A KEGG organism pathway
Organism: Parageobacillus thermoglucosidasius C56-YS93 (Prokaryotes > Bacteria > Bacilli > Parageobacillus)
Derived from the reference map by orthology, which does not show that the pathway is active here.

[Reaction sequence 1]
1. 5-Phospho-alpha-D-ribose 1-diphosphate + L-Glutamine => 5-Phosphoribosylamine. 5-Phosphoribosylamine + Diphosphate + L-Glutamate <=> L-Glutamine + 5-Phospho-alpha-D-ribose 1-diphosphate + H2O (R01072, EC 2.4.2.14). Catalysed by amidophosphoribosyltransferase: Geoth_3645.
2. 5-Phosphoribosylamine => 5'-Phosphoribosylglycinamide. ATP + 5-Phosphoribosylamine + Glycine <=> ADP + Orthophosphate + 5'-Phosphoribosylglycinamide (R04144, EC 6.3.4.13). Catalysed by phosphoribosylamine---glycine ligase: Geoth_3641.
3. 5'-Phosphoribosylglycinamide => 5'-Phosphoribosyl-N-formylglycinamide. 10-Formyltetrahydrofolate + 5'-Phosphoribosylglycinamide <=> Tetrahydrofolate + 5'-Phosphoribosyl-N-formylglycinamide (R04325, EC 2.1.2.2). Catalysed by phosphoribosylglycinamide formyltransferase 1: Geoth_3643.
4. 5'-Phosphoribosyl-N-formylglycinamide => 2-(Formamido)-N1-(5'-phosphoribosyl)acetamidine. ATP + 5'-Phosphoribosyl-N-formylglycinamide + L-Glutamine + H2O <=> ADP + Orthophosphate + 2-(Formamido)-N1-(5'-phosphoribosyl)acetamidine + L-Glutamate (R04463, EC 6.3.5.3). Catalysed by phosphoribosylformylglycinamidine synthase subunit PurS: Geoth_3648; phosphoribosylformylglycinamidine synthase subunit PurQ / glutaminase: Geoth_3647; phosphoribosylformylglycinamidine synthase subunit PurL: Geoth_3646.
5. 2-(Formamido)-N1-(5'-phosphoribosyl)acetamidine => Aminoimidazole ribotide. ATP + 2-(Formamido)-N1-(5'-phosphoribosyl)acetamidine <=> ADP + Orthophosphate + Aminoimidazole ribotide (R04208, EC 6.3.3.1). Catalysed by phosphoribosylformylglycinamidine cyclo-ligase: Geoth_3644.
6. Aminoimidazole ribotide => 5-Carboxyamino-1-(5-phospho-D-ribosyl)imidazole. ATP + Aminoimidazole ribotide + HCO3- <=> ADP + Orthophosphate + 5-Carboxyamino-1-(5-phospho-D-ribosyl)imidazole (R07404, EC 6.3.4.18). Catalysed by 5-(carboxyamino)imidazole ribonucleotide synthase: Geoth_3651.
7. 5-Carboxyamino-1-(5-phospho-D-ribosyl)imidazole <=> 1-(5-Phospho-D-ribosyl)-5-amino-4-imidazolecarboxylate (R07405, EC 5.4.99.18). Catalysed by 5-(carboxyamino)imidazole ribonucleotide mutase: Geoth_3652.
8. 1-(5-Phospho-D-ribosyl)-5-amino-4-imidazolecarboxylate <=> 1-(5'-Phosphoribosyl)-5-amino-4-(N-succinocarboxamide)-imidazole. ATP + 1-(5-Phospho-D-ribosyl)-5-amino-4-imidazolecarboxylate + L-Aspartate <=> ADP + Orthophosphate + 1-(5'-Phosphoribosyl)-5-amino-4-(N-succinocarboxamide)-imidazole (R04591, EC 6.3.2.6). Catalysed by phosphoribosylaminoimidazole-succinocarboxamide synthase: Geoth_3649.
9. 1-(5'-Phosphoribosyl)-5-amino-4-(N-succinocarboxamide)-imidazole <=> 1-(5'-Phosphoribosyl)-5-amino-4-imidazolecarboxamide. 1-(5'-Phosphoribosyl)-5-amino-4-(N-succinocarboxamide)-imidazole <=> Fumarate + 1-(5'-Phosphoribosyl)-5-amino-4-imidazolecarboxamide (R04559, EC 4.3.2.2). Catalysed by adenylosuccinate lyase: Geoth_3650.
10. 1-(5'-Phosphoribosyl)-5-amino-4-imidazolecarboxamide => 1-(5'-Phosphoribosyl)-5-formamido-4-imidazolecarboxamide. 10-Formyltetrahydrofolate + 1-(5'-Phosphoribosyl)-5-amino-4-imidazolecarboxamide <=> Tetrahydrofolate + 1-(5'-Phosphoribosyl)-5-formamido-4-imidazolecarboxamide (R04560, EC 2.1.2.3). Catalysed by phosphoribosylaminoimidazolecarboxamide formyltransferase / IMP cyclohydrolase: Geoth_3642.
11. 1-(5'-Phosphoribosyl)-5-formamido-4-imidazolecarboxamide <=> IMP. IMP + H2O <=> 1-(5'-Phosphoribosyl)-5-formamido-4-imidazolecarboxamide (R01127, EC 3.5.4.10). Catalysed by phosphoribosylaminoimidazolecarboxamide formyltransferase / IMP cyclohydrolase: Geoth_3642.

[Reaction sequence 2]
1. IMP => Xanthosine 5'-phosphate. IMP + NAD+ + H2O <=> Xanthosine 5'-phosphate + NADH + H+ (R01130, EC 1.1.1.205). Catalysed by IMP dehydrogenase: Geoth_0030.
2. Xanthosine 5'-phosphate => GMP. ATP + Xanthosine 5'-phosphate + Ammonia <=> AMP + Diphosphate + GMP (R01230, EC 6.3.5.2). Catalysed by GMP synthase (glutamine-hydrolysing): Geoth_3662. Alternatively: ATP + Xanthosine 5'-phosphate + L-Glutamine + H2O <=> AMP + Diphosphate + GMP + L-Glutamate (R01231, EC 6.3.5.2). Catalysed by GMP synthase (glutamine-hydrolysing): Geoth_3662.
3. GMP <=> GDP. ATP + GMP <=> ADP + GDP (R00332, EC 2.7.4.8). Catalysed by guanylate kinase: Geoth_2753.
4. GDP <=> GTP. ATP + GDP <=> ADP + GTP (R00330, EC 2.7.4.6). Catalysed by nucleoside-diphosphate kinase: Geoth_1461.

[Reaction sequence 3]
1. IMP => N6-(1,2-Dicarboxyethyl)-AMP. GTP + IMP + L-Aspartate <=> GDP + Orthophosphate + N6-(1,2-Dicarboxyethyl)-AMP (R01135, EC 6.3.4.4). Catalysed by adenylosuccinate synthase: Geoth_3926.
2. N6-(1,2-Dicarboxyethyl)-AMP => AMP. N6-(1,2-Dicarboxyethyl)-AMP <=> Fumarate + AMP (R01083, EC 4.3.2.2). Catalysed by adenylosuccinate lyase: Geoth_3650.
3. AMP <=> ADP. ATP + AMP <=> 2 ADP (R00127, EC 2.7.4.3). Catalysed by adenylate kinase: Geoth_0151.
4. ADP <=> ATP. ATP + NDP <=> ADP + Nucleoside triphosphate (R00331, EC 2.7.4.6). Catalysed by nucleoside-diphosphate kinase: Geoth_1461.

[Reaction sequence 4]
1. ADP => dADP. dADP + Thioredoxin disulfide + H2O <=> Thioredoxin + ADP (R02017, EC 1.17.4.1). Catalysed by ribonucleoside-diphosphate reductase alpha chain: Geoth_3220; ribonucleoside-diphosphate reductase beta chain: Geoth_3221.
2. dADP <=> dATP. ATP + dADP <=> ADP + dATP (R01137, EC 2.7.4.6). Catalysed by nucleoside-diphosphate kinase: Geoth_1461.
3. New starting compound: GDP => dGDP. dGDP + Thioredoxin disulfide + H2O <=> GDP + Thioredoxin (R02019, EC 1.17.4.1). Catalysed by ribonucleoside-diphosphate reductase alpha chain: Geoth_3220; ribonucleoside-diphosphate reductase beta chain: Geoth_3221.
4. dGDP <=> dGTP. ATP + dGDP <=> ADP + dGTP (R01857, EC 2.7.4.6). Catalysed by nucleoside-diphosphate kinase: Geoth_1461.
5. New starting compound: CDP => dCDP. dCDP + Thioredoxin disulfide + H2O <=> Thioredoxin + CDP (R02024, EC 1.17.4.1). Catalysed by ribonucleoside-diphosphate reductase alpha chain: Geoth_3220; ribonucleoside-diphosphate reductase beta chain: Geoth_3221.
6. dCDP => dCTP. ATP + dCDP <=> ADP + dCTP (R02326, EC 2.7.4.6). Catalysed by nucleoside-diphosphate kinase: Geoth_1461.
7. New starting compound: UDP => dUDP. dUDP + Thioredoxin disulfide + H2O <=> Thioredoxin + UDP (R02018, EC 1.17.4.1). Catalysed by ribonucleoside-diphosphate reductase alpha chain: Geoth_3220; ribonucleoside-diphosphate reductase beta chain: Geoth_3221.
8. dUDP => dUTP. ATP + dUDP <=> ADP + dUTP (R02331, EC 2.7.4.6). Catalysed by nucleoside-diphosphate kinase: Geoth_1461.

[Reaction sequence 5 (genes listed for only part of it)]
1. AMP => IMP. Reaction R00181. No gene is listed for this step.
2. IMP => Inosine. IMP + H2O <=> Inosine + Orthophosphate (R01126, EC 3.1.3.5). Catalysed by 5'-nucleotidase: Geoth_2116.
3. From the substrate of step 1: AMP => Adenosine. AMP + H2O <=> Adenosine + Orthophosphate (R00183, EC 3.1.3.5). Catalysed by 5'-nucleotidase: Geoth_2116.
4. Adenosine => Inosine. Adenosine + H2O <=> Inosine + Ammonia (R01560, EC 3.5.4.4). Catalysed by purine-nucleoside/S-methyl-5'-thioadenosine phosphorylase / adenosine deaminase: Geoth_2785.
5. Inosine <=> Hypoxanthine. Inosine + Orthophosphate <=> Hypoxanthine + alpha-D-Ribose 1-phosphate (R01863, EC 2.4.2.1). Catalysed by purine-nucleoside phosphorylase: Geoth_1354; purine-nucleoside phosphorylase: Geoth_1759; purine-nucleoside/S-methyl-5'-thioadenosine phosphorylase / adenosine deaminase: Geoth_2785.
6. Hypoxanthine => Xanthine. Reaction R01768 or R01769. No gene is listed for this step.
7. Xanthine => Urate. Reaction R02103 or R02107. No gene is listed for this step.

[Reaction sequence 6 (genes listed for only part of it)]
1. GMP => Guanosine. GMP + H2O <=> Guanosine + Orthophosphate (R01227, EC 3.1.3.5). Catalysed by 5'-nucleotidase: Geoth_2116.
2. Guanosine <=> Guanine. Guanosine + Orthophosphate <=> Guanine + alpha-D-Ribose 1-phosphate (R02147, EC 2.4.2.1). Catalysed by purine-nucleoside phosphorylase: Geoth_1354; purine-nucleoside phosphorylase: Geoth_1759; purine-nucleoside/S-methyl-5'-thioadenosine phosphorylase / adenosine deaminase: Geoth_2785.
3. Guanine => Xanthine. Reaction R01676. No gene is listed for this step.
4. Xanthine => Urate. Reaction R02103 or R02107. No gene is listed for this step.

[Further reactions]
* D-Ribose 5-phosphate => 5-Phospho-alpha-D-ribose 1-diphosphate. ATP + D-Ribose 5-phosphate <=> AMP + 5-Phospho-alpha-D-ribose 1-diphosphate (R01049, EC 2.7.6.1). Catalysed by ribose-phosphate pyrophosphokinase: Geoth_0067.
* 1-(5'-Phosphoribosyl)-5-amino-4-imidazolecarboxamide <=> 5-Amino-4-imidazolecarboxyamide. 1-(5'-Phosphoribosyl)-5-amino-4-imidazolecarboxamide + Diphosphate <=> 5-Amino-4-imidazolecarboxyamide + 5-Phospho-alpha-D-ribose 1-diphosphate (R04378, EC 2.4.2.7). Catalysed by adenine phosphoribosyltransferase: Geoth_1059.
* Adenine => Hypoxanthine. Adenine + H2O <=> Hypoxanthine + Ammonia (R01244, EC 3.5.4.2). Catalysed by adenine deaminase: Geoth_3638.
* Hypoxanthine => IMP. IMP + Diphosphate <=> Hypoxanthine + 5-Phospho-alpha-D-ribose 1-diphosphate (R01132, EC 2.4.2.8). Catalysed by hypoxanthine phosphoribosyltransferase: Geoth_0084.
* Adenine <=> Deoxyadenosine. Deoxyadenosine + Orthophosphate <=> Adenine + 2-Deoxy-D-ribose 1-phosphate (R02557, EC 2.4.2.1). Catalysed by purine-nucleoside phosphorylase: Geoth_1354; purine-nucleoside phosphorylase: Geoth_1759.
* Deoxyadenosine => dAMP. ATP + Deoxyadenosine <=> ADP + dAMP (R02089, EC 2.7.1.76). Catalysed by deoxyadenosine/deoxycytidine kinase: Geoth_0035.
* dAMP <=> dADP. ATP + dAMP <=> ADP + dADP (R01547, EC 2.7.4.3). Catalysed by adenylate kinase: Geoth_0151.
* dAMP <=> Deoxyadenosine. dAMP + H2O <=> Deoxyadenosine + Orthophosphate (R02088, EC 3.1.3.5). Catalysed by 5'-nucleotidase: Geoth_2116.
* Deoxyinosine <=> Hypoxanthine. Deoxyinosine + Orthophosphate <=> Hypoxanthine + 2-Deoxy-D-ribose 1-phosphate (R02748, EC 2.4.2.1). Catalysed by purine-nucleoside phosphorylase: Geoth_1354; purine-nucleoside phosphorylase: Geoth_1759.
* AMP <=> Adenine. AMP + Diphosphate <=> Adenine + 5-Phospho-alpha-D-ribose 1-diphosphate (R00190, EC 2.4.2.7). Catalysed by adenine phosphoribosyltransferase: Geoth_1059.
* Adenosine <=> Adenine. Adenosine + Orthophosphate <=> Adenine + alpha-D-Ribose 1-phosphate (R01561, EC 2.4.2.1). Catalysed by purine-nucleoside phosphorylase: Geoth_1354; purine-nucleoside phosphorylase: Geoth_1759; purine-nucleoside/S-methyl-5'-thioadenosine phosphorylase / adenosine deaminase: Geoth_2785.
* Xanthine => Xanthosine 5'-phosphate. Xanthosine 5'-phosphate + Diphosphate <=> Xanthine + 5-Phospho-alpha-D-ribose 1-diphosphate (R02142, EC 2.4.2.22, 2.4.2.8). Catalysed by hypoxanthine phosphoribosyltransferase: Geoth_0084; xanthine phosphoribosyltransferase: Geoth_1728.
* Xanthosine 5'-phosphate => Xanthosine. Xanthosine 5'-phosphate + H2O <=> Xanthosine + Orthophosphate (R02719, EC 3.1.3.5). Catalysed by 5'-nucleotidase: Geoth_2116.
* Xanthosine <=> Xanthine. Xanthosine + Orthophosphate <=> Xanthine + alpha-D-Ribose 1-phosphate (R02297, EC 2.4.2.1). Catalysed by purine-nucleoside phosphorylase: Geoth_1354; purine-nucleoside phosphorylase: Geoth_1759.
* Urea => HCO3- + Ammonia. Urea + 2 H2O <=> HCO3- + 2 Ammonia (R13420, EC 3.5.1.5). Catalysed by urease subunit alpha: Geoth_2305; urease subunit beta: Geoth_2306; urease subunit gamma: Geoth_2307.
* P1,P4-Bis(5'-adenosyl)tetraphosphate => ADP. P1,P4-Bis(5'-adenosyl)tetraphosphate + H2O <=> 2 ADP (R00125, EC 3.6.1.41). Catalysed by bis(5'-nucleosyl)-tetraphosphatase (symmetrical): Geoth_1155.
* Guanine => GMP. GMP + Diphosphate <=> Guanine + 5-Phospho-alpha-D-ribose 1-diphosphate (R01229, EC 2.4.2.22, 2.4.2.8). Catalysed by hypoxanthine phosphoribosyltransferase: Geoth_0084; xanthine phosphoribosyltransferase: Geoth_1728.
* dGTP => dGMP. dGTP + H2O <=> dGMP + Diphosphate (R01855, EC 3.6.1.-). Catalysed by XTP/dITP diphosphohydrolase: Geoth_0976.
* dGMP <=> Deoxyguanosine. dGMP + H2O <=> Deoxyguanosine + Orthophosphate (R01968, EC 3.1.3.5). Catalysed by 5'-nucleotidase: Geoth_2116.
* Deoxyguanosine <=> dGMP. ATP + Deoxyguanosine <=> ADP + dGMP (R01967, EC 2.7.1.113). Catalysed by deoxyguanosine kinase: Geoth_0036.
* dGMP <=> dGDP. ATP + dGMP <=> ADP + dGDP (R02090, EC 2.7.4.8). Catalysed by guanylate kinase: Geoth_2753.
* N6-Succino-2-amino-2'-deoxyadenylate => dZMP. N6-Succino-2-amino-2'-deoxyadenylate <=> dZMP + Fumarate (R12851, EC 4.3.2.2). Catalysed by adenylosuccinate lyase: Geoth_3650.
* dZMP => dZDP. dZMP + ATP <=> dZDP + ADP (R12852, EC 2.7.4.8). Catalysed by guanylate kinase: Geoth_2753.
* dZDP => dZTP. dZDP + ATP <=> dZTP + ADP (R12853, EC 2.7.4.6). Catalysed by nucleoside-diphosphate kinase: Geoth_1461.
* Deoxyguanosine <=> Guanine. Deoxyguanosine + Orthophosphate <=> Guanine + 2-Deoxy-D-ribose 1-phosphate (R01969, EC 2.4.2.1). Catalysed by purine-nucleoside phosphorylase: Geoth_1354; purine-nucleoside phosphorylase: Geoth_1759.
* GTP => Guanosine 3'-diphosphate 5'-triphosphate. ATP + GTP <=> AMP + Guanosine 3'-diphosphate 5'-triphosphate (R00429, EC 2.7.6.5). Catalysed by GTP diphosphokinase / guanosine-3',5'-bis(diphosphate) 3'-diphosphatase: Geoth_1060; GTP pyrophosphokinase: Geoth_3036.
* Guanosine 3',5'-bis(diphosphate) <=> GDP. Guanosine 3',5'-bis(diphosphate) + H2O <=> GDP + Diphosphate (R00336, EC 3.1.7.2). Catalysed by GTP diphosphokinase / guanosine-3',5'-bis(diphosphate) 3'-diphosphatase: Geoth_1060.
* ITP => IDP. ITP + H2O <=> IDP + Orthophosphate (R00719, EC 3.6.1.73). Catalysed by inosine/xanthosine triphosphatase: Geoth_0841.
* IDP <=> ITP. ATP + IDP <=> ADP + ITP (R00722, EC 2.7.4.6). Catalysed by nucleoside-diphosphate kinase: Geoth_1461.
* ITP => IMP. ITP + H2O <=> IMP + Diphosphate (R00720, EC 3.6.1.66). Catalysed by XTP/dITP diphosphohydrolase: Geoth_0976.
* ADP-ribose => D-Ribose 5-phosphate. ADP-ribose + H2O <=> AMP + D-Ribose 5-phosphate (R01054, EC 3.6.1.13, 3.6.1.-). Catalysed by ADP-ribose diphosphatase: Geoth_1347.
* alpha-D-Ribose 1-phosphate <=> D-Ribose 5-phosphate (R01057, EC 5.4.2.2, 5.4.2.7). Catalysed by phosphoglucomutase: Geoth_3288; phosphopentomutase: Geoth_1353; phosphomannomutase / phosphoglucomutase: Geoth_2081.
* XTP => Xanthosine 5'-phosphate. XTP + H2O <=> Xanthosine 5'-phosphate + Diphosphate (R02720, EC 3.6.1.66). Catalysed by XTP/dITP diphosphohydrolase: Geoth_0976.
* dIDP <=> dITP. ATP + dIDP <=> ADP + dITP (R03530, EC 2.7.4.6). Catalysed by nucleoside-diphosphate kinase: Geoth_1461.
* dITP => 2'-Deoxyinosine 5'-phosphate. dITP + H2O <=> 2'-Deoxyinosine 5'-phosphate + Diphosphate (R03531, EC 3.6.1.66). Catalysed by XTP/dITP diphosphohydrolase: Geoth_0976.
* 2',3'-Cyclic AMP => 3'-AMP. 2',3'-Cyclic AMP + H2O <=> 3'-AMP (R03537, EC 3.1.4.16). Catalysed by 2',3'-cyclic-nucleotide 2'-phosphodiesterase: Geoth_2622.
* 2',3'-Cyclic GMP => Guanosine 3'-phosphate. 2',3'-Cyclic GMP + H2O <=> Guanosine 3'-phosphate (R05135, EC 3.1.4.16). Catalysed by 2',3'-cyclic-nucleotide 2'-phosphodiesterase: Geoth_2622.
* Sulfate => Adenylyl sulfate. ATP + Sulfate <=> Diphosphate + Adenylyl sulfate (R00529, EC 2.7.7.4). Catalysed by sulfate adenylyltransferase: Geoth_3457.
* Adenylyl sulfate => 3'-Phosphoadenylyl sulfate. ATP + Adenylyl sulfate <=> ADP + 3'-Phosphoadenylyl sulfate (R00509, EC 2.7.1.25). Catalysed by adenylylsulfate kinase: Geoth_3458.

[Compounds on the reference map, across all species]
ATP; ADP; CO2; Ammonia; AMP; GDP; Glycine; DNA; GTP; RNA; Glyoxylate; 3'-Phosphoadenylyl sulfate; Adenosine 3',5'-bisphosphate; Sulfate; L-Glutamine; ITP; Urea; IDP; D-Ribose 5-phosphate; 5-Phospho-alpha-D-ribose 1-diphosphate; IMP; dATP; GMP; Adenine; Carbamoyl phosphate; dADP; Adenosine; Adenylyl sulfate; Guanine; Hypoxanthine; dGTP; Inosine; ADP-ribose; Deoxyguanosine; dAMP; dGDP; dGMP; Urate; Xanthine; Guanosine; Allantoate; Deoxyadenosine; 3',5'-Cyclic AMP; (S)-Ureidoglycolate; alpha-D-Ribose 1-phosphate; Xanthosine 5'-phosphate; XTP; Oxalureate; 3',5'-Cyclic GMP; Guanosine 3',5'-bis(diphosphate); P1,P4-Bis(5'-adenosyl)tetraphosphate; P1,P4-Bis(5'-guanosyl) tetraphosphate; dIDP; dITP; 3'-AMP; Xanthosine; (S)-Ureidoglycine; (R)(-)-Allantoin; (S)-Allantoin; 2',3'-Cyclic AMP; N-Formiminoglycine; 5-Phosphoribosylamine; Aminoimidazole ribotide; Adenosine tetraphosphate; Inosine 5'-tetraphosphate; N6-(1,2-Dicarboxyethyl)-AMP; 5'-Phosphoribosylglycinamide; 5-Amino-4-imidazolecarboxyamide; 5'-Phosphoribosyl-N-formylglycinamide; P1,P4-Bis(5'-xanthosyl) tetraphosphate; Guanosine 3'-diphosphate 5'-triphosphate; 2-(Formamido)-N1-(5'-phosphoribosyl)acetamidine; 1-(5'-Phosphoribosyl)-5-amino-4-imidazolecarboxamide; 1-(5'-Phosphoribosyl)-5-formamido-4-imidazolecarboxamide; 1-(5-Phospho-D-ribosyl)-5-amino-4-imidazolecarboxylate; 1-(5'-Phosphoribosyl)-5-amino-4-(N-succinocarboxamide)-imidazole; 5-Aminoimidazole; Deoxyinosine; Urate-3-ribonucleoside; 5-Ureido-4-imidazole carboxylate; 5-Amino-4-imidazole carboxylate; Acetyl adenylate; Guanosine 3'-phosphate; 2',3'-Cyclic GMP; Imidazolone; 2'-Deoxyinosine 5'-phosphate; P1,P3-Bis(5'-adenosyl) triphosphate; 5'-Benzoylphosphoadenosine; 5'-Butyrylphosphoinosine; 5-Hydroxyisourate; 5-Hydroxy-2-oxo-4-ureido-2,5-dihydro-1H-imidazole-5-carboxylate; 5-Carboxyamino-1-(5-phospho-D-ribosyl)imidazole

The pathway described above: Purine metabolism - Parageobacillus thermoglucosidasius C56-YS93
KEGG pathway gth00230
Class: Metabolism > Nucleotide metabolism

[Modules complete in this genome]
* De novo purine biosynthesis, PRPP + glutamine => IMP (M00048)
* Adenine ribonucleotide biosynthesis, IMP => ADP,ATP (M00049)
* Guanine ribonucleotide biosynthesis, IMP => GDP,GTP (M00050)
* Deoxyribonucleotide biosynthesis, ADP/GDP/CDP/UDP => dATP/dGTP/dCTP/dUTP (M00053)
* PRPP biosynthesis, ribose-5P => PRPP (M00005)
